Isoprenoid biosynthesis in Halobellus ramosii DSM 26177

Genome GCF_024498335.1 (Euryarchaeota); 9 of 18 orthologous groups present.

- GlpA, Glycerol-3-phosphate dehydrogenase (COG0578; EC 1.1.5.3): NO362_RS10695 (WP_256545234.1, 593 aa)
  a quinone + sn-glycerol 3-phosphate = dihydroxyacetone phosphate + a quinol
- GldA, Glycerol dehydrogenase (COG0371; EC 1.1.1.6): NO362_RS06885 (WP_256544666.1, 348 aa)
  glycerol + NAD(+) = dihydroxyacetone + NADH + H(+)
- PksG, 3-hydroxy-3-methylglutaryl CoA synthase (COG3425; EC 2.3.3.10): NO362_RS00405 (WP_256545711.1, 445 aa)
  acetoacetyl-CoA + acetyl-CoA + H2O = (3S)-3-hydroxy-3-methylglutaryl-CoA + CoA + H(+)
- HMG1, Hydroxymethylglutaryl-CoA reductase (COG1257; EC 1.1.1.34): NO362_RS01030 (WP_256545803.1, 403 aa)
  (R)-mevalonate + 2 NADP(+) + CoA = (3S)-3-hydroxy-3-methylglutaryl-CoA + 2 NADPH + 2 H(+)
- ERG12, Mevalonate kinase (COG1577; EC 2.7.1.36): NO362_RS12195 (WP_256545488.1, 357 aa)
  (R)-mevalonate + ATP = (R)-5-phosphomevalonate + ADP + H(+)
- MVD1, Mevalonate pyrophosphate decarboxylase (COG3407; EC 4.1.1.33): NO362_RS09870 (WP_256545099.1, 324 aa)
  (R)-5-diphosphomevalonate + ATP = isopentenyl diphosphate + ADP + CO2 + phosphate
- Idi, Isopentenyldiphosphate isomerase (COG1443; EC 5.3.3.2): NO362_RS11345 (WP_256546637.1, 174 aa)
  isopentenyl diphosphate = dimethylallyl diphosphate
- LldD, Isopentenyl-diphosphate delta-isomerase (COG1304; EC 5.3.3.2): NO362_RS03575 (WP_256546151.1, 389 aa)
  isopentenyl diphosphate = dimethylallyl diphosphate
- IspA, Geranylgeranyl pyrophosphate synthase (COG0142; EC 2.5.1.10): NO362_RS01470 (WP_121568454.1, 280 aa), NO362_RS12475 (WP_256545529.1, 348 aa)
  isopentenyl diphosphate + (2E)-geranyl diphosphate = (2E,6E)-farnesyl diphosphate + diphosphate
Not found in this genome: GpsA (COG0240), DAK1 (COG2376), ERG8 (COG3890), Dxr (COG0743), IspD (COG1211), IspE (COG1947), IspF (COG0245), IspG (COG0821), IspH (COG0761)
